# Steroid degradation - Thalassotalea fonticola
KEGG pathway tft00984
Organism: Thalassotalea fonticola (Prokaryotes > Bacteria > other Gammaproteobacteria > Thalassotalea)
Derived from the reference map by orthology, which does not show that the pathway is active here.
Only part of this genome's gene assignments is listed here.
Class: Metabolism > Xenobiotics biodegradation and metabolism

[Reactions]
- 3-[(3aS,4S,5R,7aS)-5-Hydroxy-7a-methyl-1-oxooctahydro-1H-inden-4-yl]-3-oxopropanoyl-CoA => Acetyl-CoA + (3aS,4S,5R,7aS)-5-Hydroxy-7a-methyl-1-oxooctahydro-1H-indene-4-carboxyl-CoA. 3-[(3aS,4S,5R,7aS)-5-Hydroxy-7a-methyl-1-oxooctahydro-1H-inden-4-yl]-3-oxopropanoyl-CoA + CoA <=> (3aS,4S,5R,7aS)-5-Hydroxy-7a-methyl-1-oxooctahydro-1H-indene-4-carboxyl-CoA + Acetyl-CoA (R13479, EC 2.3.1.16). Catalysed by acetyl-CoA acyltransferase: fadA (RI844_17345), fadI (RI844_19580).
- 9-Carboxy-6-methyl-3,7-dioxononanoyl-CoA => Acetyl-CoA + 7-Carboxy-4-methyl-5-oxoheptanoyl-CoA. 9-Carboxy-6-methyl-3,7-dioxononanoyl-CoA + CoA <=> 7-Carboxy-4-methyl-5-oxoheptanoyl-CoA + Acetyl-CoA (R13483, EC 2.3.1.16). Catalysed by acetyl-CoA acyltransferase: fadA, fadI.
- (25R)-3-Oxocholest-4-en-26-oyl-CoA <=> (25S)-3-Oxocholest-4-en-26-oyl-CoA (R13462, EC 5.1.99.4). Catalysed by alpha-methylacyl-CoA racemase: RI844_05370.
- 3,24-Dioxocholest-4-en-26-oyl-CoA => Propanoyl-CoA + 3-Oxochol-4-en-24-oyl-CoA. 3,24-Dioxocholest-4-en-26-oyl-CoA + CoA <=> 3-Oxochol-4-en-24-oyl-CoA + Propanoyl-CoA (R13467, EC 2.3.1.16). Catalysed by acetyl-CoA acyltransferase: fadA, fadI.
- 3,22-Dioxochol-4-en-24-oyl-CoA => Acetyl-CoA + 3-Oxopregnene-20-carboxyl-CoA. 3,22-Dioxochol-4-en-24-oyl-CoA + CoA <=> 3-Oxopregnene-20-carboxyl-CoA + Acetyl-CoA (R13471, EC 2.3.1.16). Catalysed by acetyl-CoA acyltransferase: fadA, fadI.
